Galactose metabolism in Streptomyces venezuelae ATCC 10712

Class: Carbohydrate metabolism. Proteins placed by automatic annotation (unreviewed entries).

Member: galactokinase (EC 2.7.1.6). Genes: galK (SVEN_2958, F2R7F9)
  alpha-D-galactose + ATP = alpha-D-galactose 1-phosphate + ADP + H(+) [RHEA:13553]
Member: UDP-glucose--hexose-1-phosphate uridylyltransferase (EC 2.7.7.12). Genes: SVEN_2960 (F2R7G1)
  alpha-D-galactose 1-phosphate + UDP-alpha-D-glucose = alpha-D-glucose 1-phosphate + UDP-alpha-D-galactose [RHEA:13989]
Member: UDP-glucose 4-epimerase (EC 5.1.3.2). Genes: SVEN_2373 (F2R2B0), SVEN_2959 (F2R7G0)
  UDP-alpha-D-glucose = UDP-alpha-D-galactose [RHEA:22168]
